Ubiquitin mediated proteolysis - Calliphora vicina (urban bluebottle blowfly)
KEGG pathway cvj04120
Organism: Calliphora vicina (urban bluebottle blowfly) (Eukaryotes > Animals > Insects > Diptera)
Genes are placed on KEGG's reference pathway by orthology. The organism may not use every step.
Only part of this genome's gene assignments is listed here.
Class: Genetic Information Processing > Folding, sorting and degradation

Protein ubiquitination plays an important role in eukaryotic cellular processes. It mainly functions as a signal for 26S proteasome dependent protein degradation. The addition of ubiquitin to proteins being degraded is performed by a reaction cascade consisting of three enzymes, named E1 (ubiquitin activating enzyme), E2 (ubiquitin conjugating enzyme), and E3 (ubiquitin ligase). Each E3 has specificity to its substrate, or proteins to be targeted by ubiquitination. Many E3s are discovered in eukaryotes and they are classified into four types: HECT type, U-box type, single RING-finger type, and multi-subunit RING-finger type. Multi-subunit RING-finger E3s are exemplified by cullin-Rbx E3s and APC/C. They consist of a RING-finger-containing subunit (RBX1 or RBX2) that functions to bind E2s, a scaffold-like cullin molecule, adaptor proteins, and a target recognizing subunit that binds substrates.

## Genes
* 135954035: ubiquitin-conjugating enzyme E2 R [K02207; EC 2.3.2.23]
* RpL40 (135950006): ubiquitin-large subunit ribosomal protein L40e [K02927]
* RpS27A (135952391): ubiquitin-small subunit ribosomal protein S27Ae [K02977]
* 135958432: S-phase kinase-associated protein 1-like [K03094]
* Traf6 (135957820): TNF receptor-associated factor 6 [K03175; EC 2.3.2.27]
* Uba1 (135960246): ubiquitin-activating enzyme E1 [K03178; EC 6.2.1.45]
* Cul1 (135961818): cullin 1 [K03347]
* shtd (135956435): anaphase-promoting complex subunit 1 [K03348]
* morula (135959818): anaphase-promoting complex subunit 2 [K03349]
* Cdc27 (135956053): anaphase-promoting complex subunit 3 [K03350]
* APC4 (135956229): anaphase-promoting complex subunit 4 [K03351]
* ida (135954961): anaphase-promoting complex subunit 5 [K03352]
* Cdc16 (135963995): anaphase-promoting complex subunit 6 [K03353]
* APC7 (135957737): anaphase-promoting complex subunit 7 [K03354]
* Cdc23 (135952371): anaphase-promoting complex subunit 8 [K03355]
* APC10 (135955148): anaphase-promoting complex subunit 10 [K03357]
* lmgA (135951166): anaphase-promoting complex subunit 11 [K03358]
* slmb (135949393): F-box and WD-40 domain protein 1/11 [K03362]
* 135951381: cell division cycle protein 20 homolog [K03363]
* 135951807: cell division cycle protein 20 homolog [K03363]
* fzr (135957020): cell division cycle 20-like protein 1, cofactor of APC complex [K03364]
* 135953100: E3 ubiquitin-protein ligase RBX1 [K03868; EC 2.3.2.32]
* Roc1a (135956783): E3 ubiquitin-protein ligase RBX1 [K03868; EC 2.3.2.32]
* Cul3 (135952501): cullin 3 [K03869]
* Cul2 (135952382): cullin 2 [K03870]
* Vhl (135961063): von Hippel-Lindau disease tumor supressor [K03871]
* EloC (135960150): elongin-C [K03872]
* EloB (135963757): elongin-B [K03873]
* Skp2 (135963575): F-box and leucine-rich repeat protein 1 (S-phase kinase-associated protein 2) [K03875]
* 135953176: E3 ubiquitin-protein ligase SIAH1 [K04506; EC 2.3.2.27]
* Ubc10 (135961039): ubiquitin-conjugating enzyme E2 L3 [K04552; EC 2.3.2.23]
* 135963551: ubiquitin-conjugating enzyme E2 J2 [K04554; EC 2.3.2.23]
* Ubc7 (135956723): ubiquitin-conjugating enzyme E2 G2 [K04555; EC 2.3.2.23]
* park (135950185): parkin [K04556; EC 2.3.2.31]
* Ubc4 (135954737): ubiquitin-conjugating enzyme (huntingtin interacting protein 2) [K04649; EC 2.3.2.23]
* Smurf (135962401): E3 ubiquitin ligase SMURF1/2 [K04678; EC 2.3.2.26]
* Su(var)2-10 (135962366): E3 SUMO-protein ligase PIAS1 [K04706; EC 2.3.2.-]
* Cbl (135954845): E3 ubiquitin-protein ligase CBL [K04707; EC 2.3.2.27]
* Su(dx) (135952525): NEDD4-like E3 ubiquitin-protein ligase WWP1 [K05633; EC 2.3.2.26]
* vih (135954555): ubiquitin-conjugating enzyme E2 C [K06688; EC 2.3.2.23]
* eff (135963303): ubiquitin-conjugating enzyme E2 D [K06689; EC 2.3.2.23]
* RhoBTB (135955988): Rho-related BTB domain-containing protein 1/2 [K07868]
* 135956319: ubiquitin B/C [K08770]
* STUB1 (135954621): STIP1 homology and U-box containing protein 1 [K09561; EC 2.3.2.27]
* Rchy1 (135949974): RING finger and CHY zinc finger domain-containing protein 1 [K10144; EC 2.3.2.27]
* ago (135955990): F-box and WD-40 domain protein 7 [K10260]
* Keap1 (135963244): kelch-like protein 19 [K10456]
* abo (135962029): de-etiolated-1 [K10571]
* Ubc6 (135957881): ubiquitin-conjugating enzyme E2 A [K10573; EC 2.3.2.23]
* UbcE2H (135957278): ubiquitin-conjugating enzyme E2 H [K10576; EC 2.3.2.23]
* lwr (135951113): ubiquitin-conjugating enzyme E2 I [K10577]
* UbcE2M (135954345): ubiquitin-conjugating enzyme E2 M [K10579; EC 2.3.2.34]
* ben (135956856): ubiquitin-conjugating enzyme E2 N [K10580; EC 2.3.2.23]
* 135963796: ubiquitin-conjugating enzyme E2 O [K10581; EC 2.3.2.24]
* 135958100: ubiquitin-conjugating enzyme E2 S [K10583; EC 2.3.2.23]
* Bruce (135948759): baculoviral IAP repeat-containing protein 6 (apollon) [K10586; EC 2.3.2.23]
* Ube3a (135956012): ubiquitin-protein ligase E3 A [K10587; EC 2.3.2.26]
* 135953555: ubiquitin-protein ligase E3 B [K10588; EC 2.3.2.26]
* 135959929: ubiquitin-protein ligase E3 C [K10589; EC 2.3.2.26]
* ctrip (135958112): E3 ubiquitin-protein ligase TRIP12 [K10590; EC 2.3.2.26]
* Nedd4 (135953110): E3 ubiquitin-protein ligase NEDD4 [K10591; EC 2.3.2.26]
* hyd (135963131): E3 ubiquitin-protein ligase EDD1 [K10593; EC 2.3.2.26]
* HERC2 (135957407): E3 ubiquitin-protein ligase HERC2 [K10595; EC 2.3.2.26]
* Ube4A (135951046): ubiquitin conjugation factor E4 A [K10596; EC 2.3.2.27]
* Ube4B (135961988): ubiquitin conjugation factor E4 B [K10597; EC 2.3.2.27]
* 135962065: peptidyl-prolyl cis-trans isomerase-like 2 [K10598; EC 5.2.1.8]
* Prp19 (135960400): pre-mRNA-processing factor 19 [K10599; EC 2.3.2.27]
* 135963382: U-box domain-containing protein 5 [K10600; EC 2.3.2.27]
* sip3 (135949439): E3 ubiquitin-protein ligase synoviolin [K10601; EC 2.3.2.27]
* Fancl (135952500): E3 ubiquitin-protein ligase FANCL [K10606; EC 2.3.2.27]
* Cul4 (135960136): cullin 4 [K10609]
* pic (135963863): DNA damage-binding protein 1 [K10610]
* Roc2 (135960392): RING-box protein 2 [K10611]
* Cul5 (135962063): cullin 5 [K10612]
* Herc4 (135953324): E3 ubiquitin-protein ligase HERC4 [K10615; EC 2.3.2.26]
* Aos1 (135960048): ubiquitin-like 1-activating enzyme E1 A [K10684; EC 6.2.1.45]
* Uba2 (135953502): ubiquitin-like 1-activating enzyme E1 B [K10685; EC 6.2.1.45]
* Uba3 (135954238): NEDD8-activating enzyme E1 [K10686; EC 6.2.1.64]
* 135960969: ubiquitin-conjugating enzyme E2 W [K10688; EC 2.3.2.23, 2.3.2.25]
* 135963314: anaphase-promoting complex subunit 13 [K12456]
* Diap2 (135960535): baculoviral IAP repeat-containing protein 2/3 [K16060]
* Diap1 (135953262): death-associated inhibitor of apoptosis 1 [K16061]
* Ubc2 (135950249): ubiquitin-conjugating enzyme E2 E [K20217; EC 2.3.2.23]
* 135957421: anaphase-promoting complex subunit 15 [K25228]
